Carbohydrate-active enzymes of one genome, by CAZy family (locus or protein name [GenBank protein]).
Glycoside Hydrolases (GH) in 48 proteins; GlycosylTransferases (GT) in 69 proteins; Polysaccharide Lyases (PL) in 1 proteins; Carbohydrate Esterases (CE) in 6 proteins; Auxiliary Activitys (AA) in 2 proteins; Carbohydrate-Binding Modules (CBM) in 16 proteins

GH2
  BURCE16_36040 [QFS42243.1]
  BURCE16_22405 [QFS39529.1]
GH3
  BURCE16_05515 (BglX) [QFS36194.1]
  BURCE16_22490 (BglX) [QFS39546.1]
  BURCE16_25955 (BglX) [QFS40236.1]
  BURCE16_13025 (BglX) [QFS37659.1]
GH8
  BURCE16_06850 [QFS36455.1]
GH13
  BURCE16_33380 (TreY) [QFS41716.1]
  BURCE16_33355 (TreS) [QFS41711.1]
GH15
  BURCE16_12485 (Sga1) [QFS37555.1]
GH18
  BURCE16_36765 [QFS42388.1]
GH18+CBM5+CBM5
  BURCE16_08410 [QFS36760.1]
GH18+CBM73+CBM73
  BURCE16_29740 [QFS40993.1]
GH19
  BURCE16_24875 [QFS40021.1]
GH20
  BURCE16_15115 [QFS38074.1]
GH23
  BURCE16_29725 (MltE) [QFS40990.1]
  BURCE16_31740 (MltE) [QFS41388.1]
  BURCE16_16235 (MltE) [QFS38298.1]
  BURCE16_04505 (MltE) [QFS36000.1]
GH23+CBM50+CBM50
  BURCE16_06255 (MltE) [QFS36338.1]
GH31
  BURCE16_22715 (YicI) [QFS39591.1]
GH32
  BURCE16_22065 (SacC) [QFS39461.1]
GH37
  BURCE16_18280 (TreA) [QFS38704.1]
GH39
  BURCE16_20955 (BglB) [QFS39239.1]
GH42
  BURCE16_29345 (GanA) [QFS40914.1]
GH68
  BURCE16_22060 (YdhS) [QFS39460.1]
GH73
  BURCE16_16145 (FlgJ) [QFS38280.1]
GH77
  BURCE16_33375 (MalQ) [QFS41715.1]
GH87
  BURCE16_22430 [QFS39534.1]
GH92
  BURCE16_27825 [QFS40610.1]
  BURCE16_36035 [QFS42242.1]
  BURCE16_27820 [QFS40609.1]
  BURCE16_23305 [QFS39709.1]
GH102
  BURCE16_02350 [QFS35577.1]
GH103
  BURCE16_05085 (MltB) [QFS36110.1]
GH104
  BURCE16_10025 [QFS37083.1]
GH114
  BURCE16_34650 [QFS41970.1]
GH176
  BURCE16_17885 (Gdb1) [QFS38625.1]
GHnc
  BURCE16_06670 (MltE) [QFS36419.1]
  BURCE16_00335 (MltE) [QFS35186.1]
  BURCE16_09950 (YceG) [QFS37068.1]
GHnc+GH13
  BURCE16_33350 (AmyA) [QFS41710.1]
GT1
  BURCE16_09280 [QFS36934.1]
  BURCE16_32050 [QFS41450.1]
  BURCE16_25145 [QFS40075.1]
GT2
  BURCE16_09785 (WcaA) [QFS37035.1]
  BURCE16_23535 (WcaA) [QFS39755.1]
  BURCE16_24560 (BcsA) [QFS39958.1]
  BURCE16_12400 (Gt2) [QFS37538.1]
  BURCE16_29820 (HpnB) [QFS41009.1]
  BURCE16_12395 (WcaA) [QFS37537.1]
  BURCE16_06875 (BcsA) [QFS36460.1]
  BURCE16_14790 (WcaA) [QFS38010.1]
  BURCE16_23055 (PgaC) [QFS39659.1]
  BURCE16_32060 (Gt2) [QFS41452.1]
  BURCE16_32270 (WcaA) [QFS41494.1]
  BURCE16_04225 (Gt2) [QFS35945.1]
  BURCE16_04205 (WcaA) [QFS35941.1]
  BURCE16_04260 [QFS35952.1]
GT2+GH26
  BURCE16_18350 (BcsA) [QFS38718.1]
GT2+GT2
  BURCE16_04215 (WcaA) [QFS35943.1]
GT4
  BURCE16_27655 (RfaB) [QFS40576.1]
  BURCE16_05640 (RfaB) [QFS36215.1]
  BURCE16_22435 (RfaB) [QFS39535.1]
  BURCE16_12190 (RfaB) [QFS37496.1]
  BURCE16_24545 (RfaB) [QFS39955.1]
  BURCE16_09910 (RfaB) [QFS37060.1]
  BURCE16_19650 (RfaB) [QFS38978.1]
  BURCE16_22440 (RfaB) [QFS39536.1]
  BURCE16_22450 (RfaB) [QFS39538.1]
  BURCE16_32570 (RfaB) [QFS41554.1]
  BURCE16_27645 (RfaB) [QFS40574.1]
  BURCE16_24540 (RfaB) [QFS39954.1]
  BURCE16_28400 (RfaB) [QFS40725.1]
  BURCE16_04210 (RfaB) [QFS35942.1]
  BURCE16_04255 (RfaB) [QFS35951.1]
  BURCE16_00870 (RfaB) [QFS35292.1]
GT4+GT4
  BURCE16_23820 (RfaB) [QFS39811.1]
GT9
  BURCE16_12410 (RfaF) [QFS37540.1]
  BURCE16_14130 (WaaF) [QFS37879.1]
  BURCE16_12415 (RfaF) [QFS37541.1]
  BURCE16_04275 (WaaC) [QFS35955.1]
  BURCE16_04705 (WaaC) [QFS36039.1]
GT19
  BURCE16_10765 (LpxB) [QFS37228.1]
GT20
  BURCE16_05630 (OtsA) [QFS36213.1]
  BURCE16_12745 (OtsA) [QFS37605.1]
  BURCE16_21010 (OtsA) [QFS39250.1]
GT21
  BURCE16_31635 (HpnI) [QFS41367.1]
  BURCE16_05685 (HpnI) [QFS36224.1]
GT26
  BURCE16_27660 (WecG) [QFS40577.1]
GT28
  BURCE16_32000 (MurG) [QFS41440.1]
  BURCE16_02475 (MurG) [QFS35597.1]
GT30
  BURCE16_04285 (KdtA) [QFS35957.1]
GT41
  BURCE16_00810 (TpR) [QFS35280.1]
GT51
  BURCE16_31805 (PbpC) [QFS41401.1]
  BURCE16_31175 (MrcB) [QFS41275.1]
  BURCE16_20045 (PbpC) [QFS39057.1]
  BURCE16_10485 (MrcA) [QFS37172.1]
  BURCE16_30365 [QFS41118.1]
  BURCE16_21600 [QFS39368.1]
  BURCE16_02740 (MtgA) [QFS35649.1]
  BURCE16_01635 (MrcA) [QFS35435.1]
GT83
  BURCE16_09770 (ArnT) [QFS37032.1]
GT104
  BURCE16_05530 [QFS36197.1]
GT107
  BURCE16_03605 (KpsC) [QFS35822.1]
GT119
  BURCE16_02470 (FtsW) [QFS35596.1]
  BURCE16_16675 (MrdB) [QFS38386.1]
GT121
  BURCE16_12405 (RfaL) [QFS37539.1]
GTnc
  BURCE16_32565 (RfaB) [QFS41553.1]
  BURCE16_26530 (BcsA) [QFS40351.1]
  BURCE16_24555 (RfaB) [QFS39957.1]
PL5
  BURCE16_36925 [QFS42420.1]
CE4
  BURCE16_14835 (Cda1) [QFS38019.1]
  BURCE16_10580 (Cda1) [QFS37191.1]
CE4+GH153
  BURCE16_23050 (PgaB) [QFS39658.1]
CE9
  BURCE16_15135 (NagA) [QFS38078.1]
CE11
  BURCE16_02510 (LpxC) [QFS35604.1]
  BURCE16_03680 [QFS35837.1]
AA10
  BURCE16_36755 [QFS42386.1]
AA10+CBM5
  BURCE16_29735 [QFS40992.1]
CBM5
  BURCE16_29750 [QFS40995.1]
CBM32
  BURCE16_32100 [QFS41460.1]
CBM48+GH13
  BURCE16_33360 (GlgB) [QFS41712.1]
  BURCE16_33370 (TreZ) [QFS41714.1]
  BURCE16_33365 (GlgX) [QFS41713.1]
CBM50
  BURCE16_09590 (NlpD) [QFS36996.1]
  BURCE16_17560 (LysM) [QFS38561.1]
  BURCE16_24145 (LysM) [QFS39876.1]
  BURCE16_20145 (HisJ) [QFS39077.1]
  BURCE16_09885 (XkdP) [QFS37055.1]
  BURCE16_06420 (NlpD) [QFS36370.1]
  BURCE16_19770 (NlpD) [QFS39002.1]

The entry described above is Burkholderia cepacia BC16.